A KEGG organism pathway
Organism: Alternaria dauci (Eukaryotes > Fungi > Ascomycetes > Dothideomycetes)
The steps and any description are KEGG's general ones. This genome's genes are matched to them by orthology.

Reactions
1'-Hydroxyversicolorone => Versiconal hemiacetal acetate. 1'-Hydroxyversicolorone + NADPH + H+ + Oxygen <=> Versiconal hemiacetal acetate + NADP+ + H2O (R10477). Catalysed by hydroxyversicolorone monooxygenase: ACET3X_001469 (96081791).
Versiconal hemiacetal acetate => Versiconal. Versiconal hemiacetal acetate + H2O <=> Versiconal + Acetate (R10401, EC 3.1.1.94). Catalysed by versiconal hemiacetal acetate esterase: ACET3X_002232 (96082554).
Versicolorin A <=> 6-Demethylsterigmatocystin (R10481). Catalysed by sterigmatocystin biosynthesis cytochrome P450 monooxygenase: ACET3X_003944 (96084266).
6-Demethylsterigmatocystin => Sterigmatocystin. S-Adenosyl-L-methionine + 6-Demethylsterigmatocystin <=> S-Adenosyl-L-homocysteine + Sterigmatocystin (R03112, EC 2.1.1.109). Catalysed by demethylsterigmatocystin 6-O-methyltransferase: ACET3X_000158 (96080480), ACET3X_000233 (96080555), ACET3X_008688 (96089010), ACET3X_009627 (96089949).
Versicolorin B <=> Dihydrodemethylsterigmatocystin (R10480). Catalysed by sterigmatocystin biosynthesis cytochrome P450 monooxygenase: ACET3X_003944.
Dihydrodemethylsterigmatocystin => Dihydrosterigmatocystin. S-Adenosyl-L-methionine + Dihydrodemethylsterigmatocystin <=> S-Adenosyl-L-homocysteine + Dihydrosterigmatocystin (R10403, EC 2.1.1.109). Catalysed by demethylsterigmatocystin 6-O-methyltransferase: ACET3X_000158, ACET3X_000233, ACET3X_008688, ACET3X_009627.
Acetyl-CoA => Malonyl-CoA. ATP + Acetyl-CoA + HCO3- <=> ADP + Orthophosphate + Malonyl-CoA (R00742, EC 6.4.1.2). Catalysed by acetyl-CoA carboxylase / biotin carboxylase 1: ACET3X_007550 (96087872).
Versicolorone => Versiconol acetate. Versicolorone + NADPH + H+ + Oxygen <=> Versiconol acetate + NADP+ + H2O (R10478). Catalysed by hydroxyversicolorone monooxygenase: ACET3X_001469.
Versiconol acetate => Versiconol. Versiconol acetate + H2O <=> Versiconol + Acetate (R10398, EC 3.1.1.94). Catalysed by versiconal hemiacetal acetate esterase: ACET3X_002232.

The pathway described above: Aflatoxin biosynthesis - Alternaria dauci
KEGG pathway adac00254
Class: Metabolism > Biosynthesis of other secondary metabolites
